Polyunsaturated fatty acid biosynthesis in Otus sunia

Class: Lipid metabolism. Proteins placed by automatic annotation (unreviewed entries).

Member: very-long-chain 3-oxoacyl-CoA synthase (EC 2.3.1.199). Genes: ELOVL2 (A0A8C8AH56)
  a very-long-chain acyl-CoA + malonyl-CoA + H(+) = a very-long-chain 3-oxoacyl-CoA + CO2 + CoA [RHEA:32727]
Member: very-long-chain 3-oxoacyl-CoA synthase (EC 2.3.1.199). Genes: ELOVL5 (A0A8C8AE43)
  a very-long-chain acyl-CoA + malonyl-CoA + H(+) = a very-long-chain 3-oxoacyl-CoA + CO2 + CoA [RHEA:32727]
  (5Z,8Z,11Z,14Z)-eicosatetraenoyl-CoA + malonyl-CoA + H(+) = (7Z,10Z,13Z,16Z)-3-oxodocosatetraenoyl-CoA + CO2 + CoA [RHEA:36475]
  (9Z,12Z)-octadecadienoyl-CoA + malonyl-CoA + H(+) = (11Z,14Z)-3-oxoicosa-11,14-dienoyl-CoA + CO2 + CoA [RHEA:36503]
  (9Z)-octadecenoyl-CoA + malonyl-CoA + H(+) = 3-oxo-(11Z)-eicosenoyl-CoA + CO2 + CoA [RHEA:36511]
  (9Z,12Z,15Z)-octadecatrienoyl-CoA + malonyl-CoA + H(+) = (11Z,14Z,17Z)-3-oxoeicosatrienoyl-CoA + CO2 + CoA [RHEA:36523]
  (6Z,9Z,12Z)-octadecatrienoyl-CoA + malonyl-CoA + H(+) = 3-oxo-(8Z,11Z,14Z)-eicosatrienoyl-CoA + CO2 + CoA [RHEA:35379]
  (6Z,9Z,12Z,15Z)-octadecatetraenoyl-CoA + malonyl-CoA + H(+) = 3-oxo-(8Z,11Z,14Z,17Z)-eicosatetraenoyl-CoA + CO2 + CoA [RHEA:35391]
  (11Z)-octadecenoyl-CoA + malonyl-CoA + H(+) = 3-oxo-(13Z)-eicosenoyl-CoA + CO2 + CoA [RHEA:39679]
  (9Z)-hexadecenoyl-CoA + malonyl-CoA + H(+) = 3-oxo-(11Z)-octadecenoyl-CoA + CO2 + CoA [RHEA:39675]
Member: very-long-chain 3-oxoacyl-CoA synthase (EC 2.3.1.199). Genes: ELOVL5 (A0A8C8AK84)
  a very-long-chain acyl-CoA + malonyl-CoA + H(+) = a very-long-chain 3-oxoacyl-CoA + CO2 + CoA [RHEA:32727]
  (5Z,8Z,11Z,14Z)-eicosatetraenoyl-CoA + malonyl-CoA + H(+) = (7Z,10Z,13Z,16Z)-3-oxodocosatetraenoyl-CoA + CO2 + CoA [RHEA:36475]
  (9Z)-octadecenoyl-CoA + malonyl-CoA + H(+) = 3-oxo-(11Z)-eicosenoyl-CoA + CO2 + CoA [RHEA:36511]
  (9Z,12Z,15Z)-octadecatrienoyl-CoA + malonyl-CoA + H(+) = (11Z,14Z,17Z)-3-oxoeicosatrienoyl-CoA + CO2 + CoA [RHEA:36523]
  (9Z,12Z)-octadecadienoyl-CoA + malonyl-CoA + H(+) = (11Z,14Z)-3-oxoicosa-11,14-dienoyl-CoA + CO2 + CoA [RHEA:36503]
  (6Z,9Z,12Z,15Z)-octadecatetraenoyl-CoA + malonyl-CoA + H(+) = 3-oxo-(8Z,11Z,14Z,17Z)-eicosatetraenoyl-CoA + CO2 + CoA [RHEA:35391]
  (6Z,9Z,12Z)-octadecatrienoyl-CoA + malonyl-CoA + H(+) = 3-oxo-(8Z,11Z,14Z)-eicosatrienoyl-CoA + CO2 + CoA [RHEA:35379]
  (9Z)-hexadecenoyl-CoA + malonyl-CoA + H(+) = 3-oxo-(11Z)-octadecenoyl-CoA + CO2 + CoA [RHEA:39675]
  (11Z)-octadecenoyl-CoA + malonyl-CoA + H(+) = 3-oxo-(13Z)-eicosenoyl-CoA + CO2 + CoA [RHEA:39679]
Other members. Genes: ENSOSUG00000013999.1 (A0A8C8BE98), ENSOSUG00000014004.1 (A0A8C8EDS8)
